# Bacterial secretion system - Brasilonema octagenarum
KEGG pathway box03070
Organism: Brasilonema octagenarum (Prokaryotes > Bacteria > Cyanobacteriota > Brasilonema)
Genes are placed on KEGG's reference pathway by orthology. The organism may not use every step.
Only part of this genome's gene assignments is listed here.
Class: Environmental Information Processing > Membrane transport

[Genes]
- DP113_14805: preprotein translocase subunit SecY [K03076]
- tatC (DP113_30845): sec-independent protein translocase protein TatC [K03118]
- DP113_02975: HlyD family secretion protein [K11003]
- DP113_04660: peptidase C39 [K11004]
- DP113_06950: ABC transporter ATP-binding protein [K11004]
- DP113_18960: ABC transporter ATP-binding protein [K11004]
- DP113_22940: type I secretion system permease/ATPase [K11004]
